EMBL GEMs Leuconostoc fallax KCTC 3537: Purine and Pyrimidine Biosynthesis
Organism: Leuconostoc fallax KCTC 3537
22 reactions and 18 genes.
The model file names no subsystems; reactions are grouped by the subsystem or pathway that their identifiers have in BiGG, VMH, KEGG or MetaCyc, so a group may be only a fragment of its pathway.

1. Phosphoribosylaminoimidazole carboxylase (mutase rxn) (AIRC3), EC 5.4.99.18
   5-amino-1-(5-phospho-D-ribosyl)imidazole-4-carboxylate <=> 5-phosphoribosyl-5-carboxyaminoimidazole  (cytosol)
   Genes: WP_010007653.1

2. Aspartate carbamoyltransferase (ASPCT), EC 2.1.3.2
   L-Aspartate + Carbamoyl phosphate => N-Carbamoyl-L-aspartate + H+ + Phosphate  (cytosol)
   Genes: WP_010007691.1

3. Dihydroorotase (DHORTS), EC 3.5.2.3
   (S)-Dihydroorotate + H2O <=> N-Carbamoyl-L-aspartate + H+  (cytosol)
   Genes: WP_010007687.1

4. CTP synthase (glutamine) (CTPS2), EC 6.3.4.2
   ATP + L-Glutamine + H2O + UTP => ADP + CTP + L-Glutamate + 2 H+ + Phosphate  (cytosol)
   Genes: WP_010008774.1

5. Dihydoorotic acid dehydrogenase  irreversible (DHORDi), EC 1.3.99.11
   (S)-Dihydroorotate + O2 => Hydrogen peroxide + Orotate  (cytosol)
   Genes: WP_010007574.1

6. Orotate phosphoribosyltransferase (ORPT), EC 2.4.2.10
   Orotidine 5'-phosphate + Diphosphate <=> Orotate + 5-Phospho-alpha-D-ribose 1-diphosphate  (cytosol)
   Genes: WP_010007680.1

7. Glutamine phosphoribosyldiphosphate amidotransferase (GLUPRT), EC 2.4.2.14
   L-Glutamine + H2O + 5-Phospho-alpha-D-ribose 1-diphosphate => L-Glutamate + Diphosphate + 5-Phospho-beta-D-ribosylamine  (cytosol)
   Genes: WP_010007644.1

8. Phosphoribosylglycinamide synthase (PRAGSr), EC 6.3.4.13
   ATP + Glycine + 5-Phospho-beta-D-ribosylamine <=> ADP + N1-(5-Phospho-D-ribosyl)glycinamide + H+ + Phosphate  (cytosol)
   Genes: WP_010007638.1

9. Phosphoribosylglycinamide formyltransferase (GARFT), EC 2.1.2.2
   10-Formyltetrahydrofolate + N1-(5-Phospho-D-ribosyl)glycinamide <=> N2-Formyl-N1-(5-phospho-D-ribosyl)glycinamide + H+ + 5,6,7,8-Tetrahydrofolate  (cytosol)
   Genes: WP_010007641.1

10. Phosphoribosylaminoimidazolecarboxamide formyltransferase (AICART), EC 2.1.2.3
   10-Formyltetrahydrofolate + 5-Amino-1-(5-Phospho-D-ribosyl)imidazole-4-carboxamide <=> 5-Formamido-1-(5-phospho-D-ribosyl)imidazole-4-carboxamide + 5,6,7,8-Tetrahydrofolate  (cytosol)
   Genes: WP_010007640.1

11. Orotidine-5'-phosphate decarboxylase (OMPDC), EC 4.1.1.23
   H+ + Orotidine 5'-phosphate => CO2 + UMP  (cytosol)

12. Phosphoribosylaminoimidazole synthase (PRAIS), EC 6.3.3.1
   ATP + 2-(Formamido)-N1-(5-phospho-D-ribosyl)acetamidine => ADP + 5-amino-1-(5-phospho-D-ribosyl)imidazole + 2 H+ + Phosphate  (cytosol)
   Genes: WP_010007642.1

13. Phosphoribosylaminoimidazole carboxylase (AIRC2), EC 6.3.4.18
   5-amino-1-(5-phospho-D-ribosyl)imidazole + ATP + Bicarbonate => 5-phosphoribosyl-5-carboxyaminoimidazole + ADP + H+ + Phosphate  (cytosol)

14. Phosphoribosylaminoimidazolesuccinocarboxamide synthase (PRASCSi), EC 6.3.2.6
   5-amino-1-(5-phospho-D-ribosyl)imidazole-4-carboxylate + L-Aspartate + ATP => (S)-2-[5-Amino-1-(5-phospho-D-ribosyl)imidazole-4-carboxamido]succinate + ADP + H+ + Phosphate  (cytosol)
   Genes: WP_029508644.1

15. Adenylosuccinate lyase (ADSL2r), EC 4.3.2.2
   (S)-2-[5-Amino-1-(5-phospho-D-ribosyl)imidazole-4-carboxamido]succinate <=> 5-Amino-1-(5-Phospho-D-ribosyl)imidazole-4-carboxamide + Fumarate  (cytosol)
   Genes: WP_010007635.1

16. Adenylsuccinate lyase (ADSL1r), EC 4.3.2.2
   N6-(1,2-Dicarboxyethyl)-AMP <=> AMP + Fumarate  (cytosol)
   Genes: WP_010007635.1

17. Fumarate dependent DHORD (DHORDfum), EC 1.3.98.1
   (S)-Dihydroorotate + Fumarate => Orotate + Succinate  (cytosol)
   Genes: WP_010007574.1

18. Adenylosuccinate synthase (ADSS), EC 6.3.4.4
   L-Aspartate + GTP + IMP => N6-(1,2-Dicarboxyethyl)-AMP + GDP + 2 H+ + Phosphate  (cytosol)
   Genes: WP_010007654.1

19. Guanylate kinase  GMPdATP (GK2), EC 2.7.4.8
   DATP + GMP <=> DADP + GDP  (cytosol)
   Genes: WP_010006642.1

20. GMP reductase (GMPR), EC 1.7.1.7
   GMP + 2 H+ + Nicotinamide adenine dinucleotide phosphate - reduced => IMP + Nicotinamide adenine dinucleotide phosphate + Ammonium  (cytosol)
   Genes: WP_010008279.1

21. IMP dehydrogenase (IMPD), EC 1.1.1.205
   H2O + IMP + Nicotinamide adenine dinucleotide => H+ + Nicotinamide adenine dinucleotide - reduced + Xanthosine 5'-phosphate  (cytosol)
   Genes: WP_010007591.1

22. GMP synthase (GMPS2), EC 6.3.5.2
   ATP + L-Glutamine + H2O + Xanthosine 5'-phosphate => AMP + L-Glutamate + GMP + 2 H+ + Diphosphate  (cytosol)
   Genes: WP_010007590.1